Organism: Marchantia polymorpha
Source: MapMan bin assignment (PLAZA 5.0)

Component IMP1 (1):
Mapoly0002s0138

Component IMP2 (1):
Mapoly0053s0064

MapMan bin: Protein modification > targeting peptide maturation > mitochondrion > IMP inner mitochondrial membrane signal peptidase heterodimer
Identifier: 18.11.2.1
Parent bin: Protein modification > targeting peptide maturation > mitochondrion
Child terms with annotated genes: Protein modification > targeting peptide maturation > mitochondrion > IMP inner mitochondrial membrane signal peptidase heterodimer > component IMP1 (1); Protein modification > targeting peptide maturation > mitochondrion > IMP inner mitochondrial membrane signal peptidase heterodimer > component IMP2 (1)
